Putative Transporters in Paenibacillus pasadenensis DSM 19293
Subsystem of EMBL GEMs Paenibacillus pasadenensis DSM 19293, a genome-scale metabolic model of Paenibacillus pasadenensis DSM 19293. It holds 3 reactions and 1 gene.
The model file names no subsystems; reactions are grouped by the subsystem or pathway that their identifiers have in BiGG, VMH, KEGG or MetaCyc, so a group may be only a fragment of its pathway.

reaction | equation | compartment | EC | gene rule | PMID
GLCRt2r: D-glucarate transport via proton symport, reversible | D-Glucarate [extracellular space] + H+ [extracellular space] <-> D-Glucarate [cytosol] + H+ [cytosol] | several | - | - | -
HCINNMt2r: 3-hydroxycinnamic acid transport via proton symport, reversible | 3-hydroxycinnamic acid [extracellular space] + H+ [extracellular space] <-> 3-hydroxycinnamic acid [cytosol] + H+ [cytosol] | several | - | - | -
PPPNt2r: 3-phenylpropionate transport via proton symport, reversible | H+ [extracellular space] + Phenylpropanoate [extracellular space] <-> H+ [cytosol] + Phenylpropanoate [cytosol] | several | - | WP_028600282.1 | -